Insulin signaling pathway - Dasypus novemcinctus (nine-banded armadillo)
KEGG pathway dnm04910
Organism: Dasypus novemcinctus (nine-banded armadillo) (Eukaryotes > Animals > Mammals > other Eutheria)
Derived from the reference map by orthology, which does not show that the pathway is active here.
Class: Organismal Systems > Endocrine system

Insulin binding to its receptor results in the tyrosine phosphorylation of insulin receptor substrates (IRS) by the insulin receptor tyrosine kinase (INSR). This allows association of IRSs with the regulatory subunit of phosphoinositide 3-kinase (PI3K). PI3K activates 3-phosphoinositide-dependent protein kinase 1 (PDK1), which activates Akt, a serine kinase. Akt in turn deactivates glycogen synthase kinase 3 (GSK-3), leading to activation of glycogen synthase (GYS) and thus glycogen synthesis. Activation of Akt also results in the translocation of GLUT4 vesicles from their intracellular pool to the plasma membrane, where they allow uptake of glucose into the cell. Akt also leads to mTOR-mediated activation of protein synthesis by eIF4 and p70S6K. The translocation of GLUT4 protein is also elicited through the CAP/Cbl/TC10 pathway, once Cbl is phosphorylated by INSR. Other signal transduction proteins interact with IRS including GRB2. GRB2 is part of the cascade including SOS, RAS, RAF and MEK that leads to activation of mitogen-activated protein kinase (MAPK) and mitogenic responses in the form of gene transcription. SHC is another substrate of INSR. When tyrosine phosphorylated, SHC associates with GRB2 and can thus activate the RAS/MAPK pathway independently of IRS-1.

## Interactions and regulation (reference wiring, genes placed by orthology)
  Key: -> activation, -| inhibition, => induced expression, =| repressed expression, --- binding, -+- dissociation, ..> indirect effect, -/- lost interaction, ... state change.
  SORBS1 --- FLOT2/FLOT1
  RAPGEF1 --- CBL/CBLB
  RAPGEF1 -> RHOQ/101435520 [RHOQ]
  CRK/CRKL -> RHOQ/101435520 [RHOQ]
  EXOC7 --- RHOQ/101435520 [RHOQ]
  EXOC7 ..> SLC2A4
  SLC2A4 is linked to D-Glucose (relation type not given)
  TRIP10 --- RHOQ/101435520 [RHOQ]
  TRIP10 ..> SLC2A4
  SOCS1 group (SOCS1, SOCS3, SOCS4, 101439874 [SOCS2]) -| INSR (dephosphorylation)
  INSR -> SH2B2; CBL/CBLB; SHC1 group (SHC1, SHC2, SHC3, SHC4); IRS1/IRS2/IRS4 (phosphorylation)
  SH2B2 -> CBL/CBLB (inhibition)
  IRS1/IRS2/IRS4 -> GRB2; PIK3CB group (PIK3CB, PIK3CD, PIK3CA, PIK3R3, PIK3R2, PIK3R1)
  PIK3CB group -> PRKCZ/PRKCI; PDPK1; the complex of RPTOR + MTOR via Phosphatidylinositol-3,4,5-trisphosphate
  PRKCZ/PRKCI -> SLC2A4 (indirect effect)
  PRKCZ/PRKCI ..> SREBF1
  SREBF1 -> ACACA/ACACB; FASN; PKLR; HK2 group (HK2, HK3, HK1, HKDC1, GCK) (indirect effect)
  PDPK1 -> AKT2/AKT3/AKT1; RPS6KB2/RPS6KB1 (phosphorylation)
  PDPK1 -> PRKCZ/PRKCI (phosphorylation)
  AKT2/AKT3/AKT1 -> PDE3B; the complex of RPTOR + MTOR (phosphorylation)
  AKT2/AKT3/AKT1 -| FOXO1/105745292 [FOXO1]; GSK3B; BAD; TSC2 (phosphorylation)
  AKT2/AKT3/AKT1 ..> PPP1CC group (PPP1CC, PPP1CB, PPP1CA, PPP1R3B, PPP1R3D, PPP1R3C, PPP1R3A, PPP1R3E, PPP1R3F); SLC2A4
  GSK3B -| GYS1/GYS2 (phosphorylation)
  GYS1/GYS2 -> Starch
  FOXO1/105745292 [FOXO1] -+- PPARGC1A
  FOXO1/105745292 [FOXO1] => G6PC3/G6PC1; FBP2/FBP1; PCK1/PCK2
  PPP1CC group -| PHKG2 group (PHKG2, PHKG1, CALML4, CALM2, CALM1, CALM3, PHKA1, PHKA2, PHKB, 101430299 [CALM], 101437415 [CALM], 105744587 [CALM], 101414843 [PHKA_B]) (dephosphorylation)
  PPP1CC group -> GYS1/GYS2 (dephosphorylation)
  PHKG2 group -> PYGL/PYGM/PYGB (phosphorylation)
  PYGL/PYGM/PYGB -| Starch
  PDE3B -| 3',5'-Cyclic AMP
  3',5'-Cyclic AMP -> PRKACB group (PRKACB, PRKACA, PRKAR1B, PRKAR1A, PRKAR2A, PRKAR2B, 101413809 [PKA])
  PRKACB group -> LIPE (phosphorylation)
  the complex of RPTOR + MTOR -> RPS6KB2/RPS6KB1 (phosphorylation)
  the complex of RPTOR + MTOR -| EIF4EBP1 (phosphorylation)
  EIF4EBP1 -| EIF4E2/EIF4E1B/101424862 [EIF4E]
  RPS6KB2/RPS6KB1 -> RPS6
  GRB2 -> SOS2
  SOS2 -> HRAS group (HRAS, KRAS, NRAS, 101414240 [NRAS])
  HRAS group -> BRAF/RAF1/ARAF
  BRAF/RAF1/ARAF -> MAP2K1/MAP2K2 (phosphorylation)
  MAP2K1/MAP2K2 -> MAPK1/MAPK3 (phosphorylation)
  MAPK1/MAPK3 -> MKNK1/MKNK2; ELK1 (phosphorylation)
  MKNK1/MKNK2 -> EIF4E2/EIF4E1B/101424862 [EIF4E] (phosphorylation)
  SHC1 group -> GRB2
  PTPN1 -| INSR; IRS1/IRS2/IRS4 (dephosphorylation)
  INPPL1 -| Phosphatidylinositol-3,4,5-trisphosphate
  INPP5A -| Phosphatidylinositol-3,4,5-trisphosphate
  PRKAA2 group (PRKAA2, PRKAA1, PRKAB2, PRKAB1, PRKAG3, PRKAG2, PRKAG1, 101429267 [PRKAA]) -| ACACA/ACACB (phosphorylation)
  MAPK10/MAPK8/MAPK9 -| IRS1/IRS2/IRS4 (phosphorylation)
  IKBKB -| IRS1/IRS2/IRS4 (phosphorylation)
  PTPRF -| INSR; IRS1/IRS2/IRS4 (dephosphorylation)
  PTPRF ..> SHC1 group
  the complex of TSC2 + TSC1 -| RHEB
  RHEB -> the complex of RPTOR + MTOR

## Genes
  IKBKB (101411204): inhibitor of nuclear factor kappa-B kinase subunit beta isoform X1 [K07209; EC 2.7.11.10]
  PHKA1 (101411403): phosphorylase b kinase regulatory subunit alpha, skeletal muscle isoform isoform X2 [K07190]
  PTPN1 (101411619): tyrosine-protein phosphatase non-receptor type 1 [K05696; EC 3.1.3.48]
  BRAF (101411989): LOW QUALITY PROTEIN: serine/threonine-protein kinase B-raf [K04365; EC 2.7.11.1]
  RHOQ (101412091): rho-related GTP-binding protein RhoQ [K07194]
  KRAS (101412233): GTPase KRas isoform X4 [K07827]
  FOXO1 (101412377): forkhead box protein O1 [K07201]
  SLC2A4 (101412620): solute carrier family 2, facilitated glucose transporter member 4 [K07191]
  CALML4 (101412843): calmodulin-like protein 4 isoform X2 [K02183]
  TSC2 (101413281): tuberin [K07207]
  101413809: cAMP-dependent protein kinase type 2 [K04345; EC 2.7.11.11]
  PRKAG3 (101414148): 5'-AMP-activated protein kinase subunit gamma-3 isoform X2 [K07200]
  101414240: LOW QUALITY PROTEIN: GTPase NRas-like [K07828]
  BAD (101414407): bcl2-associated agonist of cell death [K02158]
  TRIP10 (101414708): cdc42-interacting protein 4 isoform X1 [K07196]
  101414843: phosphorylase kinase alpha/beta subunit [K07190]
  MKNK1 (101416000): MAP kinase-interacting serine/threonine-protein kinase 1 isoform X1 [K04372; EC 2.7.11.1]
  MAPK10 (101416102): mitogen-activated protein kinase 10 isoform X1 [K04440; EC 2.7.11.24]
  IRS4 (101416233): insulin receptor substrate 4 [K17446]
  CALM2 (101416595): calmodulin-2 [K02183]
  GSK3B (101417330): glycogen synthase kinase-3 beta isoform X1 [K03083; EC 2.7.11.26]
  SHC3 (101417480): LOW QUALITY PROTEIN: SHC-transforming protein 3 [K17448]
  INPP5A (101417604): type I inositol 1,4,5-trisphosphate 5-phosphatase [K01106; EC 3.1.3.56]
  CBL (101417843): E3 ubiquitin-protein ligase CBL isoform X1 [K04707; EC 2.3.2.27]
  CALM1 (101417995): calmodulin-1 [K02183]
  RHEB (101417998): GTP-binding protein Rheb [K07208]
  PRKAG2 (101418750): 5'-AMP-activated protein kinase subunit gamma-2 isoform X1 [K07200]
  CBLB (101418752): E3 ubiquitin-protein ligase CBL-B isoform X2 [K22517; EC 2.3.2.27]
  AKT2 (101419022): RAC-beta serine/threonine-protein kinase isoform X1 [K04456; EC 2.7.11.1]
  SOCS1 (101419050): suppressor of cytokine signaling 1 [K04694]
  ARAF (101419167): serine/threonine-protein kinase A-Raf [K08845; EC 2.7.11.1]
  HRAS (101419480): GTPase HRas isoform X1 [K02833]
  PRKAR1B (101419724): cAMP-dependent protein kinase type I-beta regulatory subunit [K04739]
  FLOT2 (101420042): flotillin-2 isoform X1 [K07192]
  ELK1 (101420045): ETS domain-containing protein Elk-1 [K04375]
  FBP2 (101420178): fructose-1,6-bisphosphatase isozyme 2 [K03841; EC 3.1.3.11]
  MAP2K2 (101420546): mitogen-activated protein kinase kinase 2 [K04369; EC 2.7.12.2]
  HK2 (101420683): hexokinase-2 [K00844; EC 2.7.1.1]
  PYGL (101421043): glycogen phosphorylase, liver form [K00688; EC 2.4.1.1]
  FBP1 (101421191): fructose-1,6-bisphosphatase 1 [K03841; EC 3.1.3.11]
  RAF1 (101421211): RAF proto-oncogene serine/threonine-protein kinase isoform X1 [K04366; EC 2.7.11.1]
  PPP1R3B (101421268): protein phosphatase 1 regulatory subunit 3B [K07189]
  PRKAR1A (101421673): cAMP-dependent protein kinase type I-alpha regulatory subunit isoform X2 [K04739]
  EXOC7 (101421928): exocyst complex component 7 [K07195]
  MAPK8 (101421932): mitogen-activated protein kinase 8 isoform X1 [K04440; EC 2.7.11.24]
  GRB2 (101422156): growth factor receptor-bound protein 2 [K04364]
  HK3 (101422567): hexokinase-3 [K00844; EC 2.7.1.1]
  SHC4 (101422617): SHC-transforming protein 4 [K17449]
  PPP1R3D (101423002): protein phosphatase 1 regulatory subunit 3D [K07189]
  EIF4E2 (101423038): eukaryotic translation initiation factor 4E type 2 isoform X1 [K03259]
  G6PC3 (101423093): glucose-6-phosphatase 3 isoform X1 [K01084; EC 3.1.3.9]
  PRKACB (101423692): LOW QUALITY PROTEIN: cAMP-dependent protein kinase catalytic subunit beta [K04345; EC 2.7.11.11]
  MAPK9 (101423710): mitogen-activated protein kinase 9 [K04440; EC 2.7.11.24]
  PIK3R3 (101423744): phosphatidylinositol 3-kinase regulatory subunit gamma [K02649]
  PCK1 (101424098): phosphoenolpyruvate carboxykinase, cytosolic [GTP] [K01596; EC 4.1.1.32]
  101424862: translation initiation factor 4E [K03259]
  CRK (101424990): adapter molecule crk isoform X1 [K04438]
  IRS2 (101425165): LOW QUALITY PROTEIN: insulin receptor substrate 2 [K07187]
  PRKAA2 (101425404): 5'-AMP-activated protein kinase catalytic subunit alpha-2 [K07198; EC 2.7.11.31]
  ACACB (101426352): acetyl-CoA carboxylase 2 [K01946; EC 6.4.1.2, 6.3.4.14, 2.1.3.15]
  FASN (101426754): fatty acid synthase, animal type [K00665; EC 2.3.1.85]
  PIK3CB (101426945): phosphatidylinositol 4,5-bisphosphate 3-kinase catalytic subunit beta isoform [K00922; EC 2.7.1.153]
  CALM3 (101426965): calmodulin-3 [K02183]
  PHKG2 (101427602): LOW QUALITY PROTEIN: phosphorylase b kinase gamma catalytic chain, liver/testis isoform [K00871; EC 2.7.11.19]
  PRKCZ (101428270): protein kinase C zeta type [K18952; EC 2.7.11.13]
  PRKAR2A (101428387): cAMP-dependent protein kinase type II-alpha regulatory subunit [K04739]
  PPP1R3C (101428509): protein phosphatase 1 regulatory subunit 3C isoform X1 [K07189]
  AKT3 (101428799): RAC-gamma serine/threonine-protein kinase isoform X1 [K04456; EC 2.7.11.1]
  EIF4EBP1 (101428978): eukaryotic translation initiation factor 4E-binding protein 1 [K07205]
  GCK (101429195): glucokinase [K12407; EC 2.7.1.2]
  101429267: LOW QUALITY PROTEIN: 5'-AMP-activated protein kinase catalytic subunit alpha-2-like [K07198; EC 2.7.11.31]
  HK1 (101429566): hexokinase-1 [K00844; EC 2.7.1.1]
  INPPL1 (101429909): phosphatidylinositol 3,4,5-trisphosphate 5-phosphatase 2 isoform X1 [K15909; EC 3.1.3.86]
  RAPGEF1 (101429999): rap guanine nucleotide exchange factor 1 isoform X2 [K06277]
  PYGM (101430079): glycogen phosphorylase, muscle form [K00688; EC 2.4.1.1]
  PRKAB2 (101430169): 5'-AMP-activated protein kinase subunit beta-2 [K07199]
  101430299: calmodulin-like [K02183]
  GYS1 (101430411): glycogen [starch] synthase, muscle isoform X1 [K00693; EC 2.4.1.11]
  PPP1R3A (101430424): protein phosphatase 1 regulatory subunit 3A [K07189]
  MAPK1 (101430570): mitogen-activated protein kinase 1 [K04371; EC 2.7.11.24]
  SORBS1 (101430635): sorbin and SH3 domain-containing protein 1 isoform X4 [K06086]
  NRAS (101430817): GTPase NRas [K07828]
  MKNK2 (101430930): MAP kinase-interacting serine/threonine-protein kinase 2 [K04372; EC 2.7.11.1]
  PHKA2 (101431600): phosphorylase b kinase regulatory subunit alpha, liver isoform isoform X2 [K07190]
  PYGB (101431948): glycogen phosphorylase, brain form [K00688; EC 2.4.1.1]
  INSR (101431970): insulin receptor isoform X1 [K04527; EC 2.7.10.1]
  PRKAG1 (101431993): 5'-AMP-activated protein kinase subunit gamma-1 isoform X1 [K07200]
  PDPK1 (101432391): 3-phosphoinositide-dependent protein kinase 1 isoform X1 [K06276; EC 2.7.11.1]
  SH2B2 (101433051): SH2B adapter protein 2 isoform X2 [K07193]
  G6PC1 (101433237): glucose-6-phosphatase [K01084; EC 3.1.3.9]
  RPTOR (101433259): regulatory-associated protein of mTOR [K07204]
  PIK3R2 (101433347): phosphatidylinositol 3-kinase regulatory subunit beta [K02649]
  SOS2 (101433544): son of sevenless homolog 2 [K03099]
  MTOR (101434069): LOW QUALITY PROTEIN: serine/threonine-protein kinase mTOR [K07203; EC 2.7.11.1]
  RPS6KB2 (101434210): ribosomal protein S6 kinase beta-2 [K04688; EC 2.7.11.1]
  EIF4E1B (101434873): eukaryotic translation initiation factor 4E type 1B [K03259]
  CRKL (101434926): crk-like protein isoform X1 [K04438]
  LIPE (101434958): hormone-sensitive lipase [K07188; EC 3.1.1.79]
  PHKG1 (101435143): phosphorylase b kinase gamma catalytic chain, skeletal muscle/heart isoform [K00871; EC 2.7.11.19]
  PCK2 (101435185): phosphoenolpyruvate carboxykinase [GTP], mitochondrial isoform X2 [K01596; EC 4.1.1.32]
  MAP2K1 (101435268): dual specificity mitogen-activated protein kinase kinase 1 isoform X1 [K04368; EC 2.7.12.2]
  SOCS4 (101435282): suppressor of cytokine signaling 4 [K04697]
  PIK3R1 (101435351): phosphatidylinositol 3-kinase regulatory subunit alpha isoform X1 [K02649]
  101435520: rho-related GTP-binding protein RhoQ [K07194]
  PRKAR2B (101435614): cAMP-dependent protein kinase regulator [K04739]
  MAPK3 (101435742): mitogen-activated protein kinase 3 [K04371; EC 2.7.11.24]
  FLOT1 (101435845): flotillin-1 [K07192]
  PKLR (101436765): pyruvate kinase PKLR [K12406; EC 2.7.1.40]
  PTPRF (101437067): receptor-type tyrosine-protein phosphatase F isoform X4 [K05695; EC 3.1.3.48]
  IRS1 (101437367): insulin receptor substrate 1 [K16172]
  101437415: calmodulin-like protein 3 [K02183]
  SHC1 (101438260): SHC-transforming protein 1 [K06279]
  RPS6KB1 (101439255): ribosomal protein S6 kinase beta-1 isoform X1 [K04688; EC 2.7.11.1]
  101439874: suppressor of cytokine signaling 2 [K04695]
  PPP1CC (101440357): serine/threonine-protein phosphatase PP1-gamma catalytic subunit [K06269; EC 3.1.3.16]
  SREBF1 (101440385): sterol regulatory element-binding protein 1 [K07197]
  HKDC1 (101440515): putative hexokinase HKDC1 isoform X1 [K00844; EC 2.7.1.1]
  PDE3B (101440531): cGMP-inhibited 3',5'-cyclic phosphodiesterase B [K13296; EC 3.1.4.17]
  PRKAB1 (101440900): 5'-AMP-activated protein kinase subunit beta-1 [K07199]
  PPP1CB (101441254): serine/threonine-protein phosphatase PP1-beta catalytic subunit [K06269; EC 3.1.3.16]
  ACACA (101441439): acetyl-CoA carboxylase 1 [K11262; EC 6.4.1.2, 6.3.4.14, 2.1.3.15]
  SOCS3 (101441447): suppressor of cytokine signaling 3 [K04696]
  PPARGC1A (101441748): peroxisome proliferator-activated receptor gamma coactivator 1-alpha isoform X1 [K07202]
  GYS2 (101442225): glycogen [starch] synthase, liver isoform X1 [K00693; EC 2.4.1.11]
  PHKB (101442591): phosphorylase b kinase regulatory subunit beta isoform X1 [K07190]
  RPS6 (101442966): 40S ribosomal protein S6 [K02991]
  PIK3CD (101443761): phosphatidylinositol 4,5-bisphosphate 3-kinase catalytic subunit delta isoform isoform X1 [K00922; EC 2.7.1.153]
  PIK3CA (101444276): phosphatidylinositol 4,5-bisphosphate 3-kinase catalytic subunit alpha isoform [K00922; EC 2.7.1.153]
  PPP1CA (101444762): LOW QUALITY PROTEIN: serine/threonine-protein phosphatase PP1-alpha catalytic subunit [K06269; EC 3.1.3.16]
  PRKACA (101445596): uncharacterized protein LOC101445596 [K04345; EC 2.7.11.11]
  AKT1 (101445813): RAC-alpha serine/threonine-protein kinase [K04456; EC 2.7.11.1]
  TSC1 (101446801): hamartin isoform X1 [K07206]
  PRKAA1 (101446858): 5'-AMP-activated protein kinase catalytic subunit alpha-1 isoform X1 [K07198; EC 2.7.11.31]
  PPP1R3E (101446957): protein phosphatase 1 regulatory subunit 3E [K07189]
  SHC2 (101447321): SHC-transforming protein 2 [K17447]
  PPP1R3F (101447724): protein phosphatase 1 regulatory subunit 3F isoform X2 [K17453]
  PRKCI (101447889): protein kinase C iota type [K06069; EC 2.7.11.13]
  105744587: calmodulin-like [K02183]
  105745292: LOW QUALITY PROTEIN: forkhead box protein O1-like [K07201]

## Compounds on the reference map, across all species
D-Glucose; Starch; 3',5'-Cyclic AMP; Phosphatidylinositol-3,4,5-trisphosphate

## Related pathways
  Glycolysis / Gluconeogenesis; Fatty acid biosynthesis; Starch and sucrose metabolism; MAPK signaling pathway; Phosphatidylinositol signaling system; Apoptosis
